Ribosome - Thermococcus aciditolerans
KEGG pathway them03010
Organism: Thermococcus aciditolerans (Prokaryotes > Archaea > Methanobacteriota > Thermococcus)
Projected from a reference pathway through KEGG orthologs, so not all of it need apply to this organism.
Class: Genetic Information Processing > Translation

[Genes]
  FPV09_06250: 30S ribosomal protein S2 [K02967]
  FPV09_06465: 30S ribosomal protein S3 [K02982]
  FPV09_06305: 30S ribosomal protein S4 [K02986]
  rpsE (FPV09_06390): 30S ribosomal protein S5 [K02988]
  FPV09_05205: 30S ribosomal protein S7 [K02992]
  FPV09_06415: 30S ribosomal protein S8 [K02994]
  FPV09_06275: 30S ribosomal protein S9 [K02996]
  FPV09_00870: 30S ribosomal protein S10 [K02946]
  FPV09_06300: 30S ribosomal protein S11 [K02948]
  FPV09_05200: 30S ribosomal protein S12 [K02950]
  FPV09_06310: 30S ribosomal protein S13 [K02952]
  FPV09_06420: 30S ribosomal protein S14 [K02954]
  FPV09_03480: 30S ribosomal protein S15 [K02956]
  FPV09_06445: 30S ribosomal protein S17 [K02961]
  FPV09_06475: 30S ribosomal protein S19 [K02965]
  FPV09_03465: 30S ribosomal protein S3ae [K02984]
  FPV09_06430: 30S ribosomal protein S4e [K02987]
  FPV09_05610: 30S ribosomal protein S6e [K02991]
  FPV09_04415: 30S ribosomal protein S8e [K02995]
  FPV09_11345: 30S ribosomal protein S17e [K02962]
  FPV09_03555: hypothetical protein [K02966]
  FPV09_11790: 30S ribosomal protein S19e [K02966]
  FPV09_07025: 30S ribosomal protein S24e [K02974]
  FPV09_05265: 30S ribosomal protein S27e [K02978]
  FPV09_07030: 30S ribosomal protein S27ae [K02977]
  FPV09_01160: 30S ribosomal protein S28e [K02979]
  FPV09_04775: 50S ribosomal protein L1 [K02863]
  FPV09_06480: 50S ribosomal protein L2 [K02886]
  FPV09_06495: 50S ribosomal protein L3 [K02906]
  FPV09_06425: 50S ribosomal protein L5 [K02931]
  FPV09_06410: 50S ribosomal protein L6 [K02933]
  FPV09_04780: 50S ribosomal protein L10 [K02864]
  FPV09_04770: 50S ribosomal protein L11 [K02867]
  FPV09_04785: 50S ribosomal protein P1 [K02869]
  rplM (FPV09_06280): 50S ribosomal protein L13 [K02871]
  FPV09_06440: 50S ribosomal protein L14 [K02874]
  FPV09_06380: 50S ribosomal protein L15 [K02876]
  FPV09_06395: 50S ribosomal protein L18 [K02881]
  rplV (FPV09_06470): 50S ribosomal protein L22 [K02890]
  FPV09_06485: 50S ribosomal protein L23 [K02892]
  FPV09_06435: 50S ribosomal protein L24 [K02895]
  rpmC (FPV09_06460): 50S ribosomal protein L29 [K02904]
  FPV09_06385: 50S ribosomal protein L30 [K02907]
  FPV09_06490: 50S ribosomal protein L4 [K02930]
  FPV09_01165: 50S ribosomal protein L7ae [K02936]
  FPV09_06515: 50S ribosomal protein L16 [K02866]
  FPV09_06350: 50S ribosomal protein L14e [K02875]
  FPV09_05895: 50S ribosomal protein L15e [K02877]
  FPV09_06285: 50S ribosomal protein L18e [K02883]
  FPV09_06400: 50S ribosomal protein L19e [K02885]
  FPV09_04120: 50S ribosomal protein L21e [K02889]
  FPV09_01155: 50S ribosomal protein L24 [K02896]
  FPV09_05190: 50S ribosomal protein L30e [K02908]
  FPV09_11825: 50S ribosomal protein L31e [K02910]
  FPV09_06405: 50S ribosomal protein L32e [K02912]
  FPV09_06360: 50S ribosomal protein L34e [K02915]
  FPV09_02025: 50S ribosomal protein L35ae [K02917]
  FPV09_01995: 50S ribosomal protein L37e [K02922]
  FPV09_03815: 50S ribosomal protein L37ae [K02921]
  FPV09_11830: 50S ribosomal protein L39e [K02924]
  FPV09_06240: 50S ribosomal protein L40e [K02927]
  FPV09_05260: 50S ribosomal protein L44e [K02929]
  FPV09_11815: 50S ribosomal protein L18a [K02944]
  FPV09_10265: 23S ribosomal RNA [K01980]
